Organism: Eragrostis curvula
Source: MapMan bin assignment (PLAZA 5.0)

Import karyopherin (8):
EJB05_31399, EJB05_30613, EJB05_32105, EJB05_30590, EJB05_33570, EJB05_30614, EJB05_40079, EJB05_10480

Export karyopherin (2):
EJB05_09282, EJB05_32796

Export karyopherin (2):
EJB05_11284 EJB05_11314

Karyopherin (2):
EJB05_22006, EJB05_52282

Karyopherin (2):
EJB05_30493, EJB05_30515

Export karyopherin (2):
EJB05_46631, EJB05_53345

Karyopherin (3):
EJB05_25656, EJB05_22004, EJB05_27153

Karyopherin (2):
EJB05_25722, EJB05_25796

Import karyopherin (2):
EJB05_35035 EJB05_00969

Import karyopherin (2):
EJB05_40304 EJB05_36648

Import karyopherin (3):
EJB05_05002, EJB05_11622, EJB05_52404

Import karyopherin (1):
EJB05_07260

Import karyopherin (1):
EJB05_45254

Import karyopherin (3):
EJB05_10390, EJB05_43190, EJB05_56932

Import karyopherin (2):
EJB05_21705, EJB05_37099

Export karyopherin (1):
EJB05_03682

MapMan bin: Protein translocation > nucleus > nucleocytoplasmic transport > cargo receptor activities
Identifier: 23.5.1.2
Parent bin: Protein translocation > nucleus > nucleocytoplasmic transport
Child terms with annotated genes: Protein translocation > nucleus > nucleocytoplasmic transport > cargo receptor activities > import karyopherin (IMPA) (8); Protein translocation > nucleus > nucleocytoplasmic transport > cargo receptor activities > export karyopherin (XPO2) (2); Protein translocation > nucleus > nucleocytoplasmic transport > cargo receptor activities > export karyopherin (XPO3/XPOT) (2); Protein translocation > nucleus > nucleocytoplasmic transport > cargo receptor activities > transport karyopherin (XPO4) (2); Protein translocation > nucleus > nucleocytoplasmic transport > cargo receptor activities > transport karyopherin (XPO5) (2); Protein translocation > nucleus > nucleocytoplasmic transport > cargo receptor activities > export karyopherin (XPO7) (2); Protein translocation > nucleus > nucleocytoplasmic transport > cargo receptor activities > transport karyopherin (TNPO3) (3); Protein translocation > nucleus > nucleocytoplasmic transport > cargo receptor activities > transport karyopherin (PLANTKAP) (2); Protein translocation > nucleus > nucleocytoplasmic transport > cargo receptor activities > import karyopherin (IMB1) (2); Protein translocation > nucleus > nucleocytoplasmic transport > cargo receptor activities > import karyopherin (IMB2) (2); Protein translocation > nucleus > nucleocytoplasmic transport > cargo receptor activities > import karyopherin (IMB3) (3); Protein translocation > nucleus > nucleocytoplasmic transport > cargo receptor activities > import karyopherin (IMB4) (1); Protein translocation > nucleus > nucleocytoplasmic transport > cargo receptor activities > import karyopherin (IMB5) (1); Protein translocation > nucleus > nucleocytoplasmic transport > cargo receptor activities > import karyopherin (KA120) (3); Protein translocation > nucleus > nucleocytoplasmic transport > cargo receptor activities > import karyopherin (SAD2/EMA1) (2); Protein translocation > nucleus > nucleocytoplasmic transport > cargo receptor activities > export karyopherin (XPO1) (1)
